Organism: Pontibrevibacter nitratireducens ALG8, genome GCF_011290545.1 (Alphaproteobacteria); 4 of 4 orthologous groups of one pathway present.

- SerA, Phosphoglycerate dehydrogenase (COG0111; EC 1.1.1.95): G8E03_RS01490 (WP_166187822.1, 309 aa), G8E03_RS09380 (WP_166190981.1, 530 aa)
  (2R)-3-phosphoglycerate + NAD(+) = 3-phosphooxypyruvate + NADH + H(+)
- SerC, Phosphoserine aminotransferase (COG1932; EC 2.6.1.52): G8E03_RS09375 (WP_166190979.1, 387 aa)
  (1) O-phospho-L-serine + 2-oxoglutarate = 3-phosphooxypyruvate + L-glutamate. (2) 4-(phosphooxy)-L-threonine + 2-oxoglutarate = (R)-3-hydroxy-2-oxo-4-phosphooxybutanoate + L-glutamate
- SerB, Phosphoserine phosphatase (COG0560; EC 3.1.3.3): G8E03_RS08510 (WP_166190662.1, 283 aa)
  (1) O-phospho-L-serine + H2O = L-serine + phosphate. (2) O-phospho-D-serine + H2O = D-serine + phosphate
- GlyA, Glycine/serine hydroxymethyltransferase (COG0112; EC 2.1.2.1): G8E03_RS05635 (WP_166189590.1, 431 aa)
  (6R)-5,10-methylene-5,6,7,8-tetrahydrofolate + glycine + H2O = (6S)-5,6,7,8-tetrahydrofolate + L-serine

Pathway or system: Serine biosynthesis.
